MapMan bin: Protein homeostasis > ubiquitin-proteasome system > ubiquitin-fold protein conjugation > SUMO conjugation (sumoylation) > SUMO E3 ligase activities > E3 ligase (SIZ1)
Species: Cenchrus purpureus
Database: MapMan bin assignment (PLAZA 5.0)
Identifier: 19.2.2.2.4.1
Parent bin: Protein homeostasis > ubiquitin-proteasome system > ubiquitin-fold protein conjugation > SUMO conjugation (sumoylation) > SUMO E3 ligase activities

Genes assigned to this bin (5):
- GWHGAORA004470
- GWHGAORA005717
- GWHGAORA010848
- GWHGAORA039553
- GWHGAORA043159
